Organism: Macaca mulatta. Proteins placed by automatic annotation (unreviewed entries).

Member: diacylglycerol kinase (ATP) (EC 2.7.1.107); alkylglycerol kinase (EC 2.7.1.93). Genes: DGKQ (F7HE38)
  1,2-di-(9Z-octadecenoyl)-sn-glycerol + ATP = 1,2-di-(9Z-octadecenoyl)-sn-glycero-3-phosphate + ADP + H(+) [RHEA:40327]
  a 1,2-diacyl-sn-glycerol + ATP = a 1,2-diacyl-sn-glycero-3-phosphate + ADP + H(+) [RHEA:10272]
  1-octadecanoyl-2-(5Z,8Z,11Z,14Z-eicosatetraenoyl)-sn-glycerol + ATP = 1-octadecanoyl-2-(5Z,8Z,11Z,14Z-eicosatetraenoyl)-sn-glycero-3-phosphate + ADP + H(+) [RHEA:40323]
  1-O-hexadecyl-2-acetyl-sn-glycerol + ATP = 1-O-hexadecyl-2-acetyl-sn-glycero-3-phosphate + ADP + H(+) [RHEA:41676]
  a 1-O-alkyl-sn-glycerol + ATP = a 1-O-alkyl-sn-glycero-3-phosphate + ADP + H(+) [RHEA:16937]
  1-O-hexadecyl-sn-glycerol + ATP = 1-O-hexadecyl-sn-glycero-3-phosphate + ADP + H(+) [RHEA:41672]
  1-O-alkyl-2-acyl-sn-glycerol + ATP = 1-O-alkyl-2-acyl-sn-glycero-3-phosphate + ADP + H(+) [RHEA:44072]
Member: diacylglycerol kinase (ATP) (EC 2.7.1.107). Genes: DGKG (H9EUX8)
  1,2-di-(9Z-octadecenoyl)-sn-glycerol + ATP = 1,2-di-(9Z-octadecenoyl)-sn-glycero-3-phosphate + ADP + H(+) [RHEA:40327]
  a 1,2-diacyl-sn-glycerol + ATP = a 1,2-diacyl-sn-glycero-3-phosphate + ADP + H(+) [RHEA:10272]
  1-octadecanoyl-2-(5Z,8Z,11Z,14Z-eicosatetraenoyl)-sn-glycerol + ATP = 1-octadecanoyl-2-(5Z,8Z,11Z,14Z-eicosatetraenoyl)-sn-glycero-3-phosphate + ADP + H(+) [RHEA:40323]
  1,2-didecanoyl-sn-glycerol + ATP = 1,2-didecanoyl-sn-glycero-3-phosphate + ADP + H(+) [RHEA:43428]
Member: diacylglycerol kinase (ATP) (EC 2.7.1.107); alkylglycerol kinase (EC 2.7.1.93). Genes: DGKZ (A0A1D5R745)
  1,2-di-(9Z-octadecenoyl)-sn-glycerol + ATP = 1,2-di-(9Z-octadecenoyl)-sn-glycero-3-phosphate + ADP + H(+) [RHEA:40327]
  a 1,2-diacyl-sn-glycerol + ATP = a 1,2-diacyl-sn-glycero-3-phosphate + ADP + H(+) [RHEA:10272]
  1-octadecanoyl-2-(5Z,8Z,11Z,14Z-eicosatetraenoyl)-sn-glycerol + ATP = 1-octadecanoyl-2-(5Z,8Z,11Z,14Z-eicosatetraenoyl)-sn-glycero-3-phosphate + ADP + H(+) [RHEA:40323]
  1,2-didecanoyl-sn-glycerol + ATP = 1,2-didecanoyl-sn-glycero-3-phosphate + ADP + H(+) [RHEA:43428]
  a 1-O-alkyl-sn-glycerol + ATP = a 1-O-alkyl-sn-glycero-3-phosphate + ADP + H(+) [RHEA:16937]
  1-O-hexadecyl-sn-glycerol + ATP = 1-O-hexadecyl-sn-glycero-3-phosphate + ADP + H(+) [RHEA:41672]
  1-O-alkyl-2-acyl-sn-glycerol + ATP = 1-O-alkyl-2-acyl-sn-glycero-3-phosphate + ADP + H(+) [RHEA:44072]
  1-O-hexadecyl-2-acetyl-sn-glycerol + ATP = 1-O-hexadecyl-2-acetyl-sn-glycero-3-phosphate + ADP + H(+) [RHEA:41676]
  1-O-hexadecyl-2-(5Z,8Z,11Z,14Z-eicosatetraenoyl)-sn-glycerol + ATP = 1-O-hexadecyl-2-(5Z,8Z,11Z,14Z-eicosatetraenoyl)-sn-glycero-3-phosphate + ADP + H(+) [RHEA:40403]
  1-hexadecanoyl-2-(9Z-octadecenoyl)-sn-glycerol + ATP = 1-hexadecanoyl-2-(9Z-octadecenoyl)-sn-glycero-3-phosphate + ADP + H(+) [RHEA:43416]
  1-O-hexadecyl-2-(9Z-octadecenoyl)-sn-glycerol + ATP = 1-O-hexadecyl-2-(9Z-octadecenoyl)-sn-glycero-3-phosphate + ADP + H(+) [RHEA:40407]
  1-hexadecanoyl-2-(5Z,8Z,11Z,14Z-eicosatetraenoyl)-sn-glycerol + ATP = 1-hexadecanoyl-2-(5Z,8Z,11Z,14Z-eicosatetraenoyl)-sn-glycero-3-phosphate + ADP + H(+) [RHEA:40335]
  1,2-di-(5Z,8Z,11Z,14Z)-eicosatetraenoyl-sn-glycerol + ATP = 1,2-di-(5Z,8Z,11Z,14Z)-eicosatetraenoyl-sn-glycero-3-phosphate + ADP + H(+) [RHEA:40351]
  1-eicosanoyl-2-(5Z,8Z,11Z,14Z)-eicosatetraenoyl-sn-glycerol + ATP = 1-eicosanoyl-2-(5Z,8Z,11Z,14Z)-eicosatetraenoyl-sn-glycero-3-phosphate + ADP + H(+) [RHEA:40331]
  1-octadecanoyl-2-(4Z,7Z,10Z,13Z,16Z,19Z-docosahexaenoyl)-sn-glycerol + ATP = 1-octadecanoyl-2-(4Z,7Z,10Z,13Z,16Z,19Z-docosahexaenoyl)-sn-glycero-3-phosphate + ADP + H(+) [RHEA:40359]
  1-octadecanoyl-2-(9Z-octadecenoyl)-sn-glycerol + ATP = 1-octadecanoyl-2-(9Z-octadecenoyl)-sn-glycero-3-phosphate + ADP + H(+) [RHEA:43424]
  1-(9Z-octadecenoyl)-2-hexadecanoyl-sn-glycerol + ATP = 1-(9Z)-octadecenoyl-2-hexadecanoyl-sn-glycero-3-phosphate + ADP + H(+) [RHEA:43420]
  1,2-ditetradecanoyl-sn-glycerol + ATP = 1,2-ditetradecanoyl-sn-glycero-3-phosphate + ADP + H(+) [RHEA:43444]
Member: diacylglycerol kinase (ATP) (EC 2.7.1.107); alkylglycerol kinase (EC 2.7.1.93). Genes: DGKZ (I2CUS8)
  1,2-di-(9Z-octadecenoyl)-sn-glycerol + ATP = 1,2-di-(9Z-octadecenoyl)-sn-glycero-3-phosphate + ADP + H(+) [RHEA:40327]
  a 1,2-diacyl-sn-glycerol + ATP = a 1,2-diacyl-sn-glycero-3-phosphate + ADP + H(+) [RHEA:10272]
  1-octadecanoyl-2-(5Z,8Z,11Z,14Z-eicosatetraenoyl)-sn-glycerol + ATP = 1-octadecanoyl-2-(5Z,8Z,11Z,14Z-eicosatetraenoyl)-sn-glycero-3-phosphate + ADP + H(+) [RHEA:40323]
  1,2-didecanoyl-sn-glycerol + ATP = 1,2-didecanoyl-sn-glycero-3-phosphate + ADP + H(+) [RHEA:43428]
  a 1-O-alkyl-sn-glycerol + ATP = a 1-O-alkyl-sn-glycero-3-phosphate + ADP + H(+) [RHEA:16937]
  1-O-alkyl-2-acyl-sn-glycerol + ATP = 1-O-alkyl-2-acyl-sn-glycero-3-phosphate + ADP + H(+) [RHEA:44072]
  1-O-hexadecyl-sn-glycerol + ATP = 1-O-hexadecyl-sn-glycero-3-phosphate + ADP + H(+) [RHEA:41672]
  1-O-hexadecyl-2-acetyl-sn-glycerol + ATP = 1-O-hexadecyl-2-acetyl-sn-glycero-3-phosphate + ADP + H(+) [RHEA:41676]
  1-O-hexadecyl-2-(5Z,8Z,11Z,14Z-eicosatetraenoyl)-sn-glycerol + ATP = 1-O-hexadecyl-2-(5Z,8Z,11Z,14Z-eicosatetraenoyl)-sn-glycero-3-phosphate + ADP + H(+) [RHEA:40403]
  1-hexadecanoyl-2-(9Z-octadecenoyl)-sn-glycerol + ATP = 1-hexadecanoyl-2-(9Z-octadecenoyl)-sn-glycero-3-phosphate + ADP + H(+) [RHEA:43416]
  1-O-hexadecyl-2-(9Z-octadecenoyl)-sn-glycerol + ATP = 1-O-hexadecyl-2-(9Z-octadecenoyl)-sn-glycero-3-phosphate + ADP + H(+) [RHEA:40407]
  1-hexadecanoyl-2-(5Z,8Z,11Z,14Z-eicosatetraenoyl)-sn-glycerol + ATP = 1-hexadecanoyl-2-(5Z,8Z,11Z,14Z-eicosatetraenoyl)-sn-glycero-3-phosphate + ADP + H(+) [RHEA:40335]
  1-eicosanoyl-2-(5Z,8Z,11Z,14Z)-eicosatetraenoyl-sn-glycerol + ATP = 1-eicosanoyl-2-(5Z,8Z,11Z,14Z)-eicosatetraenoyl-sn-glycero-3-phosphate + ADP + H(+) [RHEA:40331]
  1,2-di-(5Z,8Z,11Z,14Z)-eicosatetraenoyl-sn-glycerol + ATP = 1,2-di-(5Z,8Z,11Z,14Z)-eicosatetraenoyl-sn-glycero-3-phosphate + ADP + H(+) [RHEA:40351]
  1-octadecanoyl-2-(9Z-octadecenoyl)-sn-glycerol + ATP = 1-octadecanoyl-2-(9Z-octadecenoyl)-sn-glycero-3-phosphate + ADP + H(+) [RHEA:43424]
  1-octadecanoyl-2-(4Z,7Z,10Z,13Z,16Z,19Z-docosahexaenoyl)-sn-glycerol + ATP = 1-octadecanoyl-2-(4Z,7Z,10Z,13Z,16Z,19Z-docosahexaenoyl)-sn-glycero-3-phosphate + ADP + H(+) [RHEA:40359]
  1,2-ditetradecanoyl-sn-glycerol + ATP = 1,2-ditetradecanoyl-sn-glycero-3-phosphate + ADP + H(+) [RHEA:43444]
  1-(9Z-octadecenoyl)-2-hexadecanoyl-sn-glycerol + ATP = 1-(9Z)-octadecenoyl-2-hexadecanoyl-sn-glycero-3-phosphate + ADP + H(+) [RHEA:43420]
Member: diacylglycerol kinase (ATP) (EC 2.7.1.107). Genes: DGKG (F6RTS2), DGKB (I2CTX4)
  1,2-di-(9Z-octadecenoyl)-sn-glycerol + ATP = 1,2-di-(9Z-octadecenoyl)-sn-glycero-3-phosphate + ADP + H(+) [RHEA:40327]
  a 1,2-diacyl-sn-glycerol + ATP = a 1,2-diacyl-sn-glycero-3-phosphate + ADP + H(+) [RHEA:10272]
  1-octadecanoyl-2-(5Z,8Z,11Z,14Z-eicosatetraenoyl)-sn-glycerol + ATP = 1-octadecanoyl-2-(5Z,8Z,11Z,14Z-eicosatetraenoyl)-sn-glycero-3-phosphate + ADP + H(+) [RHEA:40323]
  1,2-didecanoyl-sn-glycerol + ATP = 1,2-didecanoyl-sn-glycero-3-phosphate + ADP + H(+) [RHEA:43428]
  1-octadecanoyl-2-(9Z,12Z)-octadecadienoyl-sn-glycerol + ATP = 1-octadecanoyl-2-(9Z,12Z-octadecadienoyl)-sn-glycero-3-phosphate + ADP + H(+) [RHEA:40339]
Member: diacylglycerol kinase (ATP) (EC 2.7.1.107); alkylglycerol kinase (EC 2.7.1.93). Genes: DGKZ (A0A1D5QLC0)
  1,2-di-(9Z-octadecenoyl)-sn-glycerol + ATP = 1,2-di-(9Z-octadecenoyl)-sn-glycero-3-phosphate + ADP + H(+) [RHEA:40327]
  a 1,2-diacyl-sn-glycerol + ATP = a 1,2-diacyl-sn-glycero-3-phosphate + ADP + H(+) [RHEA:10272]
  1-octadecanoyl-2-(5Z,8Z,11Z,14Z-eicosatetraenoyl)-sn-glycerol + ATP = 1-octadecanoyl-2-(5Z,8Z,11Z,14Z-eicosatetraenoyl)-sn-glycero-3-phosphate + ADP + H(+) [RHEA:40323]
  1,2-didecanoyl-sn-glycerol + ATP = 1,2-didecanoyl-sn-glycero-3-phosphate + ADP + H(+) [RHEA:43428]
  1-O-hexadecyl-sn-glycerol + ATP = 1-O-hexadecyl-sn-glycero-3-phosphate + ADP + H(+) [RHEA:41672]
  a 1-O-alkyl-sn-glycerol + ATP = a 1-O-alkyl-sn-glycero-3-phosphate + ADP + H(+) [RHEA:16937]
  1-O-alkyl-2-acyl-sn-glycerol + ATP = 1-O-alkyl-2-acyl-sn-glycero-3-phosphate + ADP + H(+) [RHEA:44072]
  1-O-hexadecyl-2-acetyl-sn-glycerol + ATP = 1-O-hexadecyl-2-acetyl-sn-glycero-3-phosphate + ADP + H(+) [RHEA:41676]
  1-O-hexadecyl-2-(9Z-octadecenoyl)-sn-glycerol + ATP = 1-O-hexadecyl-2-(9Z-octadecenoyl)-sn-glycero-3-phosphate + ADP + H(+) [RHEA:40407]
  1-O-hexadecyl-2-(5Z,8Z,11Z,14Z-eicosatetraenoyl)-sn-glycerol + ATP = 1-O-hexadecyl-2-(5Z,8Z,11Z,14Z-eicosatetraenoyl)-sn-glycero-3-phosphate + ADP + H(+) [RHEA:40403]
  1-hexadecanoyl-2-(9Z-octadecenoyl)-sn-glycerol + ATP = 1-hexadecanoyl-2-(9Z-octadecenoyl)-sn-glycero-3-phosphate + ADP + H(+) [RHEA:43416]
  1-hexadecanoyl-2-(5Z,8Z,11Z,14Z-eicosatetraenoyl)-sn-glycerol + ATP = 1-hexadecanoyl-2-(5Z,8Z,11Z,14Z-eicosatetraenoyl)-sn-glycero-3-phosphate + ADP + H(+) [RHEA:40335]
  1,2-di-(5Z,8Z,11Z,14Z)-eicosatetraenoyl-sn-glycerol + ATP = 1,2-di-(5Z,8Z,11Z,14Z)-eicosatetraenoyl-sn-glycero-3-phosphate + ADP + H(+) [RHEA:40351]
  1-eicosanoyl-2-(5Z,8Z,11Z,14Z)-eicosatetraenoyl-sn-glycerol + ATP = 1-eicosanoyl-2-(5Z,8Z,11Z,14Z)-eicosatetraenoyl-sn-glycero-3-phosphate + ADP + H(+) [RHEA:40331]
  1-octadecanoyl-2-(9Z-octadecenoyl)-sn-glycerol + ATP = 1-octadecanoyl-2-(9Z-octadecenoyl)-sn-glycero-3-phosphate + ADP + H(+) [RHEA:43424]
  1-(9Z-octadecenoyl)-2-hexadecanoyl-sn-glycerol + ATP = 1-(9Z)-octadecenoyl-2-hexadecanoyl-sn-glycero-3-phosphate + ADP + H(+) [RHEA:43420]
  1-octadecanoyl-2-(4Z,7Z,10Z,13Z,16Z,19Z-docosahexaenoyl)-sn-glycerol + ATP = 1-octadecanoyl-2-(4Z,7Z,10Z,13Z,16Z,19Z-docosahexaenoyl)-sn-glycero-3-phosphate + ADP + H(+) [RHEA:40359]
  1,2-ditetradecanoyl-sn-glycerol + ATP = 1,2-ditetradecanoyl-sn-glycero-3-phosphate + ADP + H(+) [RHEA:43444]
Member: diacylglycerol kinase (ATP) (EC 2.7.1.107); alkylglycerol kinase (EC 2.7.1.93). Genes: DGKA (A0A5F7ZDB8)
  1,2-di-(9Z-octadecenoyl)-sn-glycerol + ATP = 1,2-di-(9Z-octadecenoyl)-sn-glycero-3-phosphate + ADP + H(+) [RHEA:40327]
  a 1,2-diacyl-sn-glycerol + ATP = a 1,2-diacyl-sn-glycero-3-phosphate + ADP + H(+) [RHEA:10272]
  1-octadecanoyl-2-(5Z,8Z,11Z,14Z-eicosatetraenoyl)-sn-glycerol + ATP = 1-octadecanoyl-2-(5Z,8Z,11Z,14Z-eicosatetraenoyl)-sn-glycero-3-phosphate + ADP + H(+) [RHEA:40323]
  1,2-didecanoyl-sn-glycerol + ATP = 1,2-didecanoyl-sn-glycero-3-phosphate + ADP + H(+) [RHEA:43428]
  1-O-hexadecyl-sn-glycerol + ATP = 1-O-hexadecyl-sn-glycero-3-phosphate + ADP + H(+) [RHEA:41672]
  1-O-hexadecyl-2-acetyl-sn-glycerol + ATP = 1-O-hexadecyl-2-acetyl-sn-glycero-3-phosphate + ADP + H(+) [RHEA:41676]
  a 1-O-alkyl-sn-glycerol + ATP = a 1-O-alkyl-sn-glycero-3-phosphate + ADP + H(+) [RHEA:16937]
  1-O-alkyl-2-acyl-sn-glycerol + ATP = 1-O-alkyl-2-acyl-sn-glycero-3-phosphate + ADP + H(+) [RHEA:44072]
  1-O-hexadecyl-2-(9Z-octadecenoyl)-sn-glycerol + ATP = 1-O-hexadecyl-2-(9Z-octadecenoyl)-sn-glycero-3-phosphate + ADP + H(+) [RHEA:40407]
  1-O-hexadecyl-2-(5Z,8Z,11Z,14Z-eicosatetraenoyl)-sn-glycerol + ATP = 1-O-hexadecyl-2-(5Z,8Z,11Z,14Z-eicosatetraenoyl)-sn-glycero-3-phosphate + ADP + H(+) [RHEA:40403]
  1-hexadecanoyl-2-(9Z-octadecenoyl)-sn-glycerol + ATP = 1-hexadecanoyl-2-(9Z-octadecenoyl)-sn-glycero-3-phosphate + ADP + H(+) [RHEA:43416]
  2-(9Z-octadecenoyl)-glycerol + ATP = 2-(9Z-octadecenoyl)-sn-glycero-3-phosphate + ADP + H(+) [RHEA:63328]
  1,2-dihexadecanoyl-sn-glycerol + ATP = 1,2-dihexadecanoyl-sn-glycero-3-phosphate + ADP + H(+) [RHEA:63324]
Member: diacylglycerol kinase (ATP) (EC 2.7.1.107); alkylglycerol kinase (EC 2.7.1.93). Genes: DGKZ (F7EAP8)
  1,2-di-(9Z-octadecenoyl)-sn-glycerol + ATP = 1,2-di-(9Z-octadecenoyl)-sn-glycero-3-phosphate + ADP + H(+) [RHEA:40327]
  a 1,2-diacyl-sn-glycerol + ATP = a 1,2-diacyl-sn-glycero-3-phosphate + ADP + H(+) [RHEA:10272]
  1-octadecanoyl-2-(5Z,8Z,11Z,14Z-eicosatetraenoyl)-sn-glycerol + ATP = 1-octadecanoyl-2-(5Z,8Z,11Z,14Z-eicosatetraenoyl)-sn-glycero-3-phosphate + ADP + H(+) [RHEA:40323]
  1,2-didecanoyl-sn-glycerol + ATP = 1,2-didecanoyl-sn-glycero-3-phosphate + ADP + H(+) [RHEA:43428]
  1-O-hexadecyl-2-acetyl-sn-glycerol + ATP = 1-O-hexadecyl-2-acetyl-sn-glycero-3-phosphate + ADP + H(+) [RHEA:41676]
  a 1-O-alkyl-sn-glycerol + ATP = a 1-O-alkyl-sn-glycero-3-phosphate + ADP + H(+) [RHEA:16937]
  1-O-hexadecyl-sn-glycerol + ATP = 1-O-hexadecyl-sn-glycero-3-phosphate + ADP + H(+) [RHEA:41672]
  1-O-alkyl-2-acyl-sn-glycerol + ATP = 1-O-alkyl-2-acyl-sn-glycero-3-phosphate + ADP + H(+) [RHEA:44072]
  1-O-hexadecyl-2-(9Z-octadecenoyl)-sn-glycerol + ATP = 1-O-hexadecyl-2-(9Z-octadecenoyl)-sn-glycero-3-phosphate + ADP + H(+) [RHEA:40407]
  1-O-hexadecyl-2-(5Z,8Z,11Z,14Z-eicosatetraenoyl)-sn-glycerol + ATP = 1-O-hexadecyl-2-(5Z,8Z,11Z,14Z-eicosatetraenoyl)-sn-glycero-3-phosphate + ADP + H(+) [RHEA:40403]
  1-hexadecanoyl-2-(9Z-octadecenoyl)-sn-glycerol + ATP = 1-hexadecanoyl-2-(9Z-octadecenoyl)-sn-glycero-3-phosphate + ADP + H(+) [RHEA:43416]
  1-eicosanoyl-2-(5Z,8Z,11Z,14Z)-eicosatetraenoyl-sn-glycerol + ATP = 1-eicosanoyl-2-(5Z,8Z,11Z,14Z)-eicosatetraenoyl-sn-glycero-3-phosphate + ADP + H(+) [RHEA:40331]
  1-hexadecanoyl-2-(5Z,8Z,11Z,14Z-eicosatetraenoyl)-sn-glycerol + ATP = 1-hexadecanoyl-2-(5Z,8Z,11Z,14Z-eicosatetraenoyl)-sn-glycero-3-phosphate + ADP + H(+) [RHEA:40335]
  1,2-di-(5Z,8Z,11Z,14Z)-eicosatetraenoyl-sn-glycerol + ATP = 1,2-di-(5Z,8Z,11Z,14Z)-eicosatetraenoyl-sn-glycero-3-phosphate + ADP + H(+) [RHEA:40351]
  1,2-ditetradecanoyl-sn-glycerol + ATP = 1,2-ditetradecanoyl-sn-glycero-3-phosphate + ADP + H(+) [RHEA:43444]
  1-octadecanoyl-2-(4Z,7Z,10Z,13Z,16Z,19Z-docosahexaenoyl)-sn-glycerol + ATP = 1-octadecanoyl-2-(4Z,7Z,10Z,13Z,16Z,19Z-docosahexaenoyl)-sn-glycero-3-phosphate + ADP + H(+) [RHEA:40359]
  1-(9Z-octadecenoyl)-2-hexadecanoyl-sn-glycerol + ATP = 1-(9Z)-octadecenoyl-2-hexadecanoyl-sn-glycero-3-phosphate + ADP + H(+) [RHEA:43420]
  1-octadecanoyl-2-(9Z-octadecenoyl)-sn-glycerol + ATP = 1-octadecanoyl-2-(9Z-octadecenoyl)-sn-glycero-3-phosphate + ADP + H(+) [RHEA:43424]
Member: diacylglycerol kinase (ATP) (EC 2.7.1.107); alkylglycerol kinase (EC 2.7.1.93). Genes: DGKZ (I2CU98)
  1,2-di-(9Z-octadecenoyl)-sn-glycerol + ATP = 1,2-di-(9Z-octadecenoyl)-sn-glycero-3-phosphate + ADP + H(+) [RHEA:40327]
  a 1,2-diacyl-sn-glycerol + ATP = a 1,2-diacyl-sn-glycero-3-phosphate + ADP + H(+) [RHEA:10272]
  1-octadecanoyl-2-(5Z,8Z,11Z,14Z-eicosatetraenoyl)-sn-glycerol + ATP = 1-octadecanoyl-2-(5Z,8Z,11Z,14Z-eicosatetraenoyl)-sn-glycero-3-phosphate + ADP + H(+) [RHEA:40323]
  1,2-didecanoyl-sn-glycerol + ATP = 1,2-didecanoyl-sn-glycero-3-phosphate + ADP + H(+) [RHEA:43428]
  1-O-hexadecyl-2-acetyl-sn-glycerol + ATP = 1-O-hexadecyl-2-acetyl-sn-glycero-3-phosphate + ADP + H(+) [RHEA:41676]
  a 1-O-alkyl-sn-glycerol + ATP = a 1-O-alkyl-sn-glycero-3-phosphate + ADP + H(+) [RHEA:16937]
  1-O-hexadecyl-sn-glycerol + ATP = 1-O-hexadecyl-sn-glycero-3-phosphate + ADP + H(+) [RHEA:41672]
  1-O-alkyl-2-acyl-sn-glycerol + ATP = 1-O-alkyl-2-acyl-sn-glycero-3-phosphate + ADP + H(+) [RHEA:44072]
  1-O-hexadecyl-2-(9Z-octadecenoyl)-sn-glycerol + ATP = 1-O-hexadecyl-2-(9Z-octadecenoyl)-sn-glycero-3-phosphate + ADP + H(+) [RHEA:40407]
  1-O-hexadecyl-2-(5Z,8Z,11Z,14Z-eicosatetraenoyl)-sn-glycerol + ATP = 1-O-hexadecyl-2-(5Z,8Z,11Z,14Z-eicosatetraenoyl)-sn-glycero-3-phosphate + ADP + H(+) [RHEA:40403]
  1-hexadecanoyl-2-(9Z-octadecenoyl)-sn-glycerol + ATP = 1-hexadecanoyl-2-(9Z-octadecenoyl)-sn-glycero-3-phosphate + ADP + H(+) [RHEA:43416]
  1-eicosanoyl-2-(5Z,8Z,11Z,14Z)-eicosatetraenoyl-sn-glycerol + ATP = 1-eicosanoyl-2-(5Z,8Z,11Z,14Z)-eicosatetraenoyl-sn-glycero-3-phosphate + ADP + H(+) [RHEA:40331]
  1,2-di-(5Z,8Z,11Z,14Z)-eicosatetraenoyl-sn-glycerol + ATP = 1,2-di-(5Z,8Z,11Z,14Z)-eicosatetraenoyl-sn-glycero-3-phosphate + ADP + H(+) [RHEA:40351]
  1-hexadecanoyl-2-(5Z,8Z,11Z,14Z-eicosatetraenoyl)-sn-glycerol + ATP = 1-hexadecanoyl-2-(5Z,8Z,11Z,14Z-eicosatetraenoyl)-sn-glycero-3-phosphate + ADP + H(+) [RHEA:40335]
  1-octadecanoyl-2-(9Z-octadecenoyl)-sn-glycerol + ATP = 1-octadecanoyl-2-(9Z-octadecenoyl)-sn-glycero-3-phosphate + ADP + H(+) [RHEA:43424]
  1-octadecanoyl-2-(4Z,7Z,10Z,13Z,16Z,19Z-docosahexaenoyl)-sn-glycerol + ATP = 1-octadecanoyl-2-(4Z,7Z,10Z,13Z,16Z,19Z-docosahexaenoyl)-sn-glycero-3-phosphate + ADP + H(+) [RHEA:40359]
  1,2-ditetradecanoyl-sn-glycerol + ATP = 1,2-ditetradecanoyl-sn-glycero-3-phosphate + ADP + H(+) [RHEA:43444]
  1-(9Z-octadecenoyl)-2-hexadecanoyl-sn-glycerol + ATP = 1-(9Z)-octadecenoyl-2-hexadecanoyl-sn-glycero-3-phosphate + ADP + H(+) [RHEA:43420]
Member: diacylglycerol kinase (ATP) (EC 2.7.1.107); alkylglycerol kinase (EC 2.7.1.93). Genes: DGKZ (H9ZEK6)
  1,2-di-(9Z-octadecenoyl)-sn-glycerol + ATP = 1,2-di-(9Z-octadecenoyl)-sn-glycero-3-phosphate + ADP + H(+) [RHEA:40327]
  a 1,2-diacyl-sn-glycerol + ATP = a 1,2-diacyl-sn-glycero-3-phosphate + ADP + H(+) [RHEA:10272]
  1-octadecanoyl-2-(5Z,8Z,11Z,14Z-eicosatetraenoyl)-sn-glycerol + ATP = 1-octadecanoyl-2-(5Z,8Z,11Z,14Z-eicosatetraenoyl)-sn-glycero-3-phosphate + ADP + H(+) [RHEA:40323]
  1,2-didecanoyl-sn-glycerol + ATP = 1,2-didecanoyl-sn-glycero-3-phosphate + ADP + H(+) [RHEA:43428]
  1-O-hexadecyl-2-acetyl-sn-glycerol + ATP = 1-O-hexadecyl-2-acetyl-sn-glycero-3-phosphate + ADP + H(+) [RHEA:41676]
  a 1-O-alkyl-sn-glycerol + ATP = a 1-O-alkyl-sn-glycero-3-phosphate + ADP + H(+) [RHEA:16937]
  1-O-hexadecyl-sn-glycerol + ATP = 1-O-hexadecyl-sn-glycero-3-phosphate + ADP + H(+) [RHEA:41672]
  1-O-alkyl-2-acyl-sn-glycerol + ATP = 1-O-alkyl-2-acyl-sn-glycero-3-phosphate + ADP + H(+) [RHEA:44072]
  1-O-hexadecyl-2-(9Z-octadecenoyl)-sn-glycerol + ATP = 1-O-hexadecyl-2-(9Z-octadecenoyl)-sn-glycero-3-phosphate + ADP + H(+) [RHEA:40407]
  1-O-hexadecyl-2-(5Z,8Z,11Z,14Z-eicosatetraenoyl)-sn-glycerol + ATP = 1-O-hexadecyl-2-(5Z,8Z,11Z,14Z-eicosatetraenoyl)-sn-glycero-3-phosphate + ADP + H(+) [RHEA:40403]
  1-hexadecanoyl-2-(9Z-octadecenoyl)-sn-glycerol + ATP = 1-hexadecanoyl-2-(9Z-octadecenoyl)-sn-glycero-3-phosphate + ADP + H(+) [RHEA:43416]
  1,2-di-(5Z,8Z,11Z,14Z)-eicosatetraenoyl-sn-glycerol + ATP = 1,2-di-(5Z,8Z,11Z,14Z)-eicosatetraenoyl-sn-glycero-3-phosphate + ADP + H(+) [RHEA:40351]
  1-hexadecanoyl-2-(5Z,8Z,11Z,14Z-eicosatetraenoyl)-sn-glycerol + ATP = 1-hexadecanoyl-2-(5Z,8Z,11Z,14Z-eicosatetraenoyl)-sn-glycero-3-phosphate + ADP + H(+) [RHEA:40335]
  1-eicosanoyl-2-(5Z,8Z,11Z,14Z)-eicosatetraenoyl-sn-glycerol + ATP = 1-eicosanoyl-2-(5Z,8Z,11Z,14Z)-eicosatetraenoyl-sn-glycero-3-phosphate + ADP + H(+) [RHEA:40331]
  1-(9Z-octadecenoyl)-2-hexadecanoyl-sn-glycerol + ATP = 1-(9Z)-octadecenoyl-2-hexadecanoyl-sn-glycero-3-phosphate + ADP + H(+) [RHEA:43420]
  1,2-ditetradecanoyl-sn-glycerol + ATP = 1,2-ditetradecanoyl-sn-glycero-3-phosphate + ADP + H(+) [RHEA:43444]
  1-octadecanoyl-2-(9Z-octadecenoyl)-sn-glycerol + ATP = 1-octadecanoyl-2-(9Z-octadecenoyl)-sn-glycero-3-phosphate + ADP + H(+) [RHEA:43424]
  1-octadecanoyl-2-(4Z,7Z,10Z,13Z,16Z,19Z-docosahexaenoyl)-sn-glycerol + ATP = 1-octadecanoyl-2-(4Z,7Z,10Z,13Z,16Z,19Z-docosahexaenoyl)-sn-glycero-3-phosphate + ADP + H(+) [RHEA:40359]
Member: diacylglycerol kinase (ATP) (EC 2.7.1.107); alkylglycerol kinase (EC 2.7.1.93). Genes: DGKZ (H9G116)
  1,2-di-(9Z-octadecenoyl)-sn-glycerol + ATP = 1,2-di-(9Z-octadecenoyl)-sn-glycero-3-phosphate + ADP + H(+) [RHEA:40327]
  a 1,2-diacyl-sn-glycerol + ATP = a 1,2-diacyl-sn-glycero-3-phosphate + ADP + H(+) [RHEA:10272]
  1-octadecanoyl-2-(5Z,8Z,11Z,14Z-eicosatetraenoyl)-sn-glycerol + ATP = 1-octadecanoyl-2-(5Z,8Z,11Z,14Z-eicosatetraenoyl)-sn-glycero-3-phosphate + ADP + H(+) [RHEA:40323]
  1,2-didecanoyl-sn-glycerol + ATP = 1,2-didecanoyl-sn-glycero-3-phosphate + ADP + H(+) [RHEA:43428]
  1-O-hexadecyl-2-acetyl-sn-glycerol + ATP = 1-O-hexadecyl-2-acetyl-sn-glycero-3-phosphate + ADP + H(+) [RHEA:41676]
  1-O-alkyl-2-acyl-sn-glycerol + ATP = 1-O-alkyl-2-acyl-sn-glycero-3-phosphate + ADP + H(+) [RHEA:44072]
  1-O-hexadecyl-sn-glycerol + ATP = 1-O-hexadecyl-sn-glycero-3-phosphate + ADP + H(+) [RHEA:41672]
  a 1-O-alkyl-sn-glycerol + ATP = a 1-O-alkyl-sn-glycero-3-phosphate + ADP + H(+) [RHEA:16937]
  1-O-hexadecyl-2-(9Z-octadecenoyl)-sn-glycerol + ATP = 1-O-hexadecyl-2-(9Z-octadecenoyl)-sn-glycero-3-phosphate + ADP + H(+) [RHEA:40407]
  1-O-hexadecyl-2-(5Z,8Z,11Z,14Z-eicosatetraenoyl)-sn-glycerol + ATP = 1-O-hexadecyl-2-(5Z,8Z,11Z,14Z-eicosatetraenoyl)-sn-glycero-3-phosphate + ADP + H(+) [RHEA:40403]
  1-hexadecanoyl-2-(9Z-octadecenoyl)-sn-glycerol + ATP = 1-hexadecanoyl-2-(9Z-octadecenoyl)-sn-glycero-3-phosphate + ADP + H(+) [RHEA:43416]
  1,2-di-(5Z,8Z,11Z,14Z)-eicosatetraenoyl-sn-glycerol + ATP = 1,2-di-(5Z,8Z,11Z,14Z)-eicosatetraenoyl-sn-glycero-3-phosphate + ADP + H(+) [RHEA:40351]
  1-eicosanoyl-2-(5Z,8Z,11Z,14Z)-eicosatetraenoyl-sn-glycerol + ATP = 1-eicosanoyl-2-(5Z,8Z,11Z,14Z)-eicosatetraenoyl-sn-glycero-3-phosphate + ADP + H(+) [RHEA:40331]
  1-hexadecanoyl-2-(5Z,8Z,11Z,14Z-eicosatetraenoyl)-sn-glycerol + ATP = 1-hexadecanoyl-2-(5Z,8Z,11Z,14Z-eicosatetraenoyl)-sn-glycero-3-phosphate + ADP + H(+) [RHEA:40335]
  1,2-ditetradecanoyl-sn-glycerol + ATP = 1,2-ditetradecanoyl-sn-glycero-3-phosphate + ADP + H(+) [RHEA:43444]
  1-(9Z-octadecenoyl)-2-hexadecanoyl-sn-glycerol + ATP = 1-(9Z)-octadecenoyl-2-hexadecanoyl-sn-glycero-3-phosphate + ADP + H(+) [RHEA:43420]
  1-octadecanoyl-2-(4Z,7Z,10Z,13Z,16Z,19Z-docosahexaenoyl)-sn-glycerol + ATP = 1-octadecanoyl-2-(4Z,7Z,10Z,13Z,16Z,19Z-docosahexaenoyl)-sn-glycero-3-phosphate + ADP + H(+) [RHEA:40359]
  1-octadecanoyl-2-(9Z-octadecenoyl)-sn-glycerol + ATP = 1-octadecanoyl-2-(9Z-octadecenoyl)-sn-glycero-3-phosphate + ADP + H(+) [RHEA:43424]
Member: diacylglycerol kinase (ATP) (EC 2.7.1.107); alkylglycerol kinase (EC 2.7.1.93). Genes: DGKA (G7N7A5)
  1,2-di-(9Z-octadecenoyl)-sn-glycerol + ATP = 1,2-di-(9Z-octadecenoyl)-sn-glycero-3-phosphate + ADP + H(+) [RHEA:40327]
  a 1,2-diacyl-sn-glycerol + ATP = a 1,2-diacyl-sn-glycero-3-phosphate + ADP + H(+) [RHEA:10272]
  1-octadecanoyl-2-(5Z,8Z,11Z,14Z-eicosatetraenoyl)-sn-glycerol + ATP = 1-octadecanoyl-2-(5Z,8Z,11Z,14Z-eicosatetraenoyl)-sn-glycero-3-phosphate + ADP + H(+) [RHEA:40323]
  1,2-didecanoyl-sn-glycerol + ATP = 1,2-didecanoyl-sn-glycero-3-phosphate + ADP + H(+) [RHEA:43428]
  1-O-alkyl-2-acyl-sn-glycerol + ATP = 1-O-alkyl-2-acyl-sn-glycero-3-phosphate + ADP + H(+) [RHEA:44072]
  1-O-hexadecyl-2-acetyl-sn-glycerol + ATP = 1-O-hexadecyl-2-acetyl-sn-glycero-3-phosphate + ADP + H(+) [RHEA:41676]
  1-O-hexadecyl-sn-glycerol + ATP = 1-O-hexadecyl-sn-glycero-3-phosphate + ADP + H(+) [RHEA:41672]
  a 1-O-alkyl-sn-glycerol + ATP = a 1-O-alkyl-sn-glycero-3-phosphate + ADP + H(+) [RHEA:16937]
  1-O-hexadecyl-2-(5Z,8Z,11Z,14Z-eicosatetraenoyl)-sn-glycerol + ATP = 1-O-hexadecyl-2-(5Z,8Z,11Z,14Z-eicosatetraenoyl)-sn-glycero-3-phosphate + ADP + H(+) [RHEA:40403]
  1-hexadecanoyl-2-(9Z-octadecenoyl)-sn-glycerol + ATP = 1-hexadecanoyl-2-(9Z-octadecenoyl)-sn-glycero-3-phosphate + ADP + H(+) [RHEA:43416]
  1-O-hexadecyl-2-(9Z-octadecenoyl)-sn-glycerol + ATP = 1-O-hexadecyl-2-(9Z-octadecenoyl)-sn-glycero-3-phosphate + ADP + H(+) [RHEA:40407]
  1,2-dihexadecanoyl-sn-glycerol + ATP = 1,2-dihexadecanoyl-sn-glycero-3-phosphate + ADP + H(+) [RHEA:63324]
  2-(9Z-octadecenoyl)-glycerol + ATP = 2-(9Z-octadecenoyl)-sn-glycero-3-phosphate + ADP + H(+) [RHEA:63328]
Member: diacylglycerol kinase (ATP) (EC 2.7.1.107); alkylglycerol kinase (EC 2.7.1.93). Genes: DGKA (H9F8X8)
  1,2-di-(9Z-octadecenoyl)-sn-glycerol + ATP = 1,2-di-(9Z-octadecenoyl)-sn-glycero-3-phosphate + ADP + H(+) [RHEA:40327]
  a 1,2-diacyl-sn-glycerol + ATP = a 1,2-diacyl-sn-glycero-3-phosphate + ADP + H(+) [RHEA:10272]
  1-O-alkyl-2-acyl-sn-glycerol + ATP = 1-O-alkyl-2-acyl-sn-glycero-3-phosphate + ADP + H(+) [RHEA:44072]
  a 1-O-alkyl-sn-glycerol + ATP = a 1-O-alkyl-sn-glycero-3-phosphate + ADP + H(+) [RHEA:16937]
  1-O-hexadecyl-sn-glycerol + ATP = 1-O-hexadecyl-sn-glycero-3-phosphate + ADP + H(+) [RHEA:41672]
  1-O-hexadecyl-2-acetyl-sn-glycerol + ATP = 1-O-hexadecyl-2-acetyl-sn-glycero-3-phosphate + ADP + H(+) [RHEA:41676]
  1-O-hexadecyl-2-(5Z,8Z,11Z,14Z-eicosatetraenoyl)-sn-glycerol + ATP = 1-O-hexadecyl-2-(5Z,8Z,11Z,14Z-eicosatetraenoyl)-sn-glycero-3-phosphate + ADP + H(+) [RHEA:40403]
  1-hexadecanoyl-2-(9Z-octadecenoyl)-sn-glycerol + ATP = 1-hexadecanoyl-2-(9Z-octadecenoyl)-sn-glycero-3-phosphate + ADP + H(+) [RHEA:43416]
  1-O-hexadecyl-2-(9Z-octadecenoyl)-sn-glycerol + ATP = 1-O-hexadecyl-2-(9Z-octadecenoyl)-sn-glycero-3-phosphate + ADP + H(+) [RHEA:40407]
  1,2-dihexadecanoyl-sn-glycerol + ATP = 1,2-dihexadecanoyl-sn-glycero-3-phosphate + ADP + H(+) [RHEA:63324]
  2-(9Z-octadecenoyl)-glycerol + ATP = 2-(9Z-octadecenoyl)-sn-glycero-3-phosphate + ADP + H(+) [RHEA:63328]
Other members. Genes: DGKE (H9ETK6), DGKA (H9YX10), DGKZ (A0A5F7ZMQ8), DGKB (A0ACM8QSK4)

Pathway: glycerolipid metabolism (lipid metabolism) in Macaca mulatta. (part 2 of 2)
